Organism: Setaria italica
Source: MapMan bin assignment (PLAZA 5.0)

Acetyl-CoA C-acyltransferase (3):
Seita.5G308600, Seita.5G074000, Seita.7G280000

3-hydroxy-3-methylglutaryl-CoA synthase (3):
Seita.9G564900, Seita.2G279400, Seita.6G234800

3-hydroxy-3-methylglutaryl-CoA reductase (3):
Seita.1G294900, Seita.2G257000, Seita.6G208200

Kinase (2):
Seita.2G354500, Seita.3G273700

Phosphomevalonate kinase (1):
Seita.9G467300

Diphosphate decarboxylase (2):
Seita.1G351000 Seita.3G395300

Isopentenyl diphosphate isomerase (3):
Seita.2G343900, Seita.2G344000, Seita.3G241900

MapMan bin: Secondary metabolism > terpenoids > mevalonate pathway
Identifier: 9.1.1
Parent bin: Secondary metabolism > terpenoids
Child terms with annotated genes: Secondary metabolism > terpenoids > mevalonate pathway > acetyl-CoA C-acyltransferase (3); Secondary metabolism > terpenoids > mevalonate pathway > 3-hydroxy-3-methylglutaryl-CoA synthase (3); Secondary metabolism > terpenoids > mevalonate pathway > 3-hydroxy-3-methylglutaryl-CoA reductase (3); Secondary metabolism > terpenoids > mevalonate pathway > mevalonate kinase (2); Secondary metabolism > terpenoids > mevalonate pathway > phosphomevalonate kinase (1); Secondary metabolism > terpenoids > mevalonate pathway > mevalonate diphosphate decarboxylase (2); Secondary metabolism > terpenoids > mevalonate pathway > isopentenyl diphosphate isomerase (3)
